# RNA processing > pre-mRNA splicing > spliceosome-associated non-snRNP MOS4-associated complex (MAC) > associated components > component SYF1/MAC9

Organism: Lonicera japonica
Source: MapMan bin assignment (PLAZA 5.0)

Genes assigned to this bin (1):
- Lj9A630T39

Identifier: 16.2.5.2.5
Parent bin: RNA processing > pre-mRNA splicing > spliceosome-associated non-snRNP MOS4-associated complex (MAC) > associated components
